GDP-alpha-D-mannose biosynthesis in Porphyridium purpureum

Class: Nucleotide-sugar biosynthesis. Proteins placed by automatic annotation (unreviewed entries).

Sub-pathway: alpha-D-mannose 1-phosphate from D-fructose 6-phosphate
Step 1 of 2: mannose-6-phosphate isomerase (EC 5.3.1.8). Genes: FVE85_4041 (A0A5J4YRX0)
  D-mannose 6-phosphate = D-fructose 6-phosphate [RHEA:12356]
Step 2 of 2: phosphomannomutase (EC 5.4.2.8). Genes: FVE85_5316 (A0A5J4Z1L6)
  alpha-D-mannose 1-phosphate = D-mannose 6-phosphate [RHEA:11140]

Not placed at a step:
Other members. Genes: FVE85_8733 (A0A5J4YPQ4)
